Target: Eif3l
Organism: Rattus norvegicus (translated from human by orthology)
Evidence: text mining, prediction, high-throughput screens or automatic expansion of pathway diagrams; not curated as such by hand
Identifier: A0A8I5ZLD0

Text-mined or predicted regulation:
- Transcription factors without a cited paper, each regulates transcription of Eif3l: A0A8I5ZMQ8, Esr1, Ets1, Gata3, Hnf4a, Tfap2c [PAZAR, DoRothEA confidence D]; A0A8I5ZPH2, A6JMJ5 [ReMap, DoRothEA confidence D]